Pathway: Exopolysaccharide biosynthesis - Pseudomonas vanderleydeniana
KEGG pathway pvw00543
Organism: Pseudomonas vanderleydeniana (Prokaryotes > Bacteria > other Gammaproteobacteria > Pseudomonas)
The steps and any description are KEGG's general ones. This genome's genes are matched to them by orthology.
Class: Metabolism > Glycan biosynthesis and metabolism

[Genes]
- alg8 (HU752_027435): mannuronan synthase [K19290; EC 2.4.1.33]
- HU752_027440: alginate biosynthesis protein Alg44 [K19291; EC 2.4.1.33]
- HU752_006135: MBOAT family protein [K19294]
- HU752_027470: MBOAT family protein [K19294]
- HU752_006140: cell division protein FtsQ [K19295]
- HU752_027475: alginate O-acetyltransferase [K19295]
- HU752_027480: alginate O-acetyltransferase AlgF [K19296]
- HU752_027460: alginate O-acetyltransferase [K19293]
- HU752_010130: undecaprenyl-phosphate glucose phosphotransferase [K20997]
- HU752_010110: glycosyltransferase [K20999]
- HU752_010100: glycosyltransferase family 4 protein [K21001]
- HU752_010095: glycosyltransferase family 4 protein [K21002]
- pgaC (HU752_001840): poly-beta-1,6 N-acetyl-D-glucosamine synthase [K11936; EC 2.4.1.-]
- pgaD (HU752_001845): poly-beta-1,6-N-acetyl-D-glucosamine biosynthesis protein PgaD [K11937]
- HU752_002105: serine O-acetyltransferase [K00640; EC 2.3.1.30]
- cysE (HU752_006280): serine O-acetyltransferase [K00640; EC 2.3.1.30]
- HU752_008725: hypothetical protein [K00640; EC 2.3.1.30]
